# Vesicle trafficking > retrograde trafficking > vesicle tethering > DSL1 tethering complex > component MIP2

Organism: Manihot esculenta
Source: MapMan bin assignment (MapMan store resource 540)

Genes assigned to this bin (1):
- LOC110625637 (MAG2-interacting protein 2)

Identifier: 22.2.3.2.3
Parent bin: Vesicle trafficking > retrograde trafficking > vesicle tethering > DSL1 tethering complex
